A KEGG organism pathway
Organism: Sorex fumeus (smoky shrew) (Eukaryotes > Animals > Mammals > Eulipotyphla)
Projected from a reference pathway through KEGG orthologs, so not all of it need apply to this organism.

Genes
CDC34 (130022132): (RefSeq) ubiquitin-conjugating enzyme E2 R1 isoform X1 [K02207; EC 2.3.2.23]
UBE2R2 (130026286): (RefSeq) ubiquitin-conjugating enzyme E2 R2 [K02207; EC 2.3.2.23]
130022959: ubiquitin-40S ribosomal protein S27a-like [K02977]
RPS27A (130032486): ubiquitin-ribosomal protein eS31 fusion protein [K02977]
SKP1 (130032853): (RefSeq) S-phase kinase-associated protein 1 [K03094]
130031924: TNF receptor-associated factor 6-like [K03175; EC 2.3.2.27]
TRAF6 (130043470): (RefSeq) TNF receptor-associated factor 6 [K03175; EC 2.3.2.27]
UBA1 (130016628): (RefSeq) ubiquitin-like modifier-activating enzyme 1 [K03178; EC 6.2.1.45]
CUL1 (130016042): cullin 1 [K03347]
ANAPC1 (130036868): anaphase-promoting complex subunit 1 [K03348]
ANAPC2 (130040873): anaphase-promoting complex subunit 2 [K03349]
CDC27 (130035454): anaphase-promoting complex subunit 3 [K03350]
ANAPC4 (130033952): anaphase-promoting complex subunit 4 [K03351]
ANAPC5 (130016436): anaphase-promoting complex subunit 5 [K03352]
CDC16 (130037842): anaphase-promoting complex subunit 6 [K03353]
ANAPC7 (130016427): anaphase-promoting complex subunit 7 [K03354]
CDC23 (130032852): anaphase-promoting complex subunit 8 [K03355]
ANAPC10 (130028292): anaphase-promoting complex subunit 10 [K03357]
ANAPC11 (130024764): anaphase-promoting complex subunit 11 [K03358]
CDC26 (130018830): anaphase-promoting complex subunit 12 [K03359]
FBXW11 (130021496): F-box and WD-40 domain protein 1/11 [K03362]
BTRC (130029500): F-box and WD-40 domain protein 1/11 [K03362]
CDC20 (130039101): cell division cycle 20, cofactor of APC complex [K03363]
FZR1 (130022159): cell division cycle 20-like protein 1, cofactor of APC complex [K03364]
RBX1 (130044857): (RefSeq) E3 ubiquitin-protein ligase RBX1 [K03868; EC 2.3.2.32]
CUL3 (130029792): cullin 3 [K03869]
CUL2 (130042544): cullin 2 [K03870]
VHL (130037436): von Hippel-Lindau disease tumor supressor [K03871]
130029847: elongin-C-like [K03872]
ELOC (130042401): elongin-C [K03872]
130026909: elongin-B-like [K03873]
SKP2 (130021316): F-box and leucine-rich repeat protein 1 (S-phase kinase-associated protein 2) [K03875]
MAP3K1 (130021358): (RefSeq) mitogen-activated protein kinase kinase kinase 1 [K04416; EC 2.7.11.25]
130039407: E3 ubiquitin-protein ligase SIAH1B-like [K04506; EC 2.3.2.27]
SIAH1 (130043543): (RefSeq) E3 ubiquitin-protein ligase SIAH1 [K04506; EC 2.3.2.27]
130045229: E3 ubiquitin-protein ligase SIAH1A-like [K04506; EC 2.3.2.27]
UBE2L3 (130029666): (RefSeq) ubiquitin-conjugating enzyme E2 L3 isoform X1 [K04552; EC 2.3.2.23]
UBE2L6 (130040862): (RefSeq) ubiquitin\/ISG15-conjugating enzyme E2 L6 [K04553; EC 2.3.2.23]
UBE2J2 (130036532): (RefSeq) ubiquitin-conjugating enzyme E2 J2 [K04554; EC 2.3.2.23]
UBE2G2 (130028580): (RefSeq) ubiquitin-conjugating enzyme E2 G2 [K04555; EC 2.3.2.23]
PRKN (130034797): (RefSeq) E3 ubiquitin-protein ligase parkin [K04556; EC 2.3.2.31]
UBE2K (130033956): (RefSeq) ubiquitin-conjugating enzyme E2 K isoform X1 [K04649; EC 2.3.2.23]
SMURF2 (130035392): (RefSeq) E3 ubiquitin-protein ligase SMURF2 [K04678; EC 2.3.2.26]
SMURF1 (130036614): (RefSeq) E3 ubiquitin-protein ligase SMURF1 isoform X1 [K04678; EC 2.3.2.26]
SOCS1 (130016672): suppressor of cytokine signaling 1 [K04694]
SOCS3 (130024953): suppressor of cytokine signaling 3 [K04696]
PIAS1 (130035872): E3 SUMO-protein ligase PIAS1 [K04706; EC 2.3.2.-]
CBL (130016932): (RefSeq) E3 ubiquitin-protein ligase CBL isoform X1 [K04707; EC 2.3.2.27]
XIAP (130034174): (RefSeq) E3 ubiquitin-protein ligase XIAP [K04725; EC 2.3.2.27]
WWP2 (130044514): (RefSeq) NEDD4-like E3 ubiquitin-protein ligase WWP2 [K05630; EC 2.3.2.26]
ITCH (130030027): (RefSeq) E3 ubiquitin-protein ligase Itchy homolog isoform X1 [K05632; EC 2.3.2.26]
WWP1 (130019599): (RefSeq) NEDD4-like E3 ubiquitin-protein ligase WWP1 [K05633; EC 2.3.2.26]
MDM2 (130038955): (RefSeq) E3 ubiquitin-protein ligase Mdm2 isoform X1 [K06643; EC 2.3.2.27]
UBE2C (130030090): (RefSeq) ubiquitin-conjugating enzyme E2 C [K06688; EC 2.3.2.23]
130017823: ubiquitin-conjugating enzyme E2 D3 [K06689; EC 2.3.2.23]
130019273: ubiquitin-conjugating enzyme E2 D2-like [K06689; EC 2.3.2.23]
UBE2D3 (130023522): (RefSeq) ubiquitin-conjugating enzyme E2 D3 isoform X1 [K06689; EC 2.3.2.23]
UBE2D1 (130029721): (RefSeq) ubiquitin-conjugating enzyme E2 D1 [K06689; EC 2.3.2.23]
130031523: ubiquitin-conjugating enzyme E2 D3-like [K06689; EC 2.3.2.23]
UBE2D2 (130032915): (RefSeq) ubiquitin-conjugating enzyme E2 D2 [K06689; EC 2.3.2.23]
RHOBTB1 (130017233): (RefSeq) rho-related BTB domain-containing protein 1 [K07868]
RHOBTB2 (130028263): (RefSeq) rho-related BTB domain-containing protein 2 [K07868]
MID1 (130039381): (RefSeq) E3 ubiquitin-protein ligase Midline-1 isoform X1 [K08285; EC 2.3.2.27]
UBC (130039512): ubiquitin B/C [K08770]
UBB (130043940): ubiquitin B/C [K08770]
STUB1 (130042829): (RefSeq) E3 ubiquitin-protein ligase CHIP isoform X1 [K09561; EC 2.3.2.27]
PML (130036869): E3 SUMO-protein ligase PML [K10054; EC 2.3.2.-]
FBXO2 (130020334): F-box protein 2 [K10099]
DDB2 (130041925): DNA damage-binding protein 2 [K10140]
COP1 (130038281): (RefSeq) E3 ubiquitin-protein ligase COP1 isoform X1 [K10143; EC 2.3.2.27]
RCHY1 (130020682): (RefSeq) RING finger and CHY zinc finger domain-containing protein 1 [K10144; EC 2.3.2.27]
FBXW7 (130028194): (RefSeq) F-box/WD repeat-containing protein 7 isoform X1 [K10260]
FBXW8 (130039198): F-box and WD-40 domain protein 8 [K10264]
KLHL9 (130026427): kelch-like protein 9/13 [K10447]
KLHL13 (130034176): kelch-like protein 9/13 [K10447]
KEAP1 (130028992): kelch-like protein 19 [K10456]
ERCC8 (130021334): DNA excision repair protein ERCC-8 [K10570]
DET1 (130023346): de-etiolated-1 [K10571]
UBE2A (130034235): (RefSeq) ubiquitin-conjugating enzyme E2 A [K10573; EC 2.3.2.23]
UBE2B (130032897): (RefSeq) ubiquitin-conjugating enzyme E2 B [K10574; EC 2.3.2.23]
130034227: ubiquitin-conjugating enzyme E2 B-like [K10574; EC 2.3.2.23]
UBE2G1 (130035749): (RefSeq) ubiquitin-conjugating enzyme E2 G1 [K10575; EC 2.3.2.23]
UBE2H (130027377): (RefSeq) ubiquitin-conjugating enzyme E2 H isoform X1 [K10576; EC 2.3.2.23]
UBE2I (130042986): ubiquitin-conjugating enzyme E2 I [K10577]
UBE2J1 (130033443): (RefSeq) ubiquitin-conjugating enzyme E2 J1 [K10578; EC 2.3.2.23]
UBE2M (130043892): (RefSeq) NEDD8-conjugating enzyme Ubc12 [K10579; EC 2.3.2.34]
UBE2N (130025685): (RefSeq) ubiquitin-conjugating enzyme E2 N [K10580; EC 2.3.2.23]
UBE2O (130024711): (RefSeq) (E3-independent) E2 ubiquitin-conjugating enzyme [K10581; EC 2.3.2.24]
UBE2QL1 (130018369): (RefSeq) ubiquitin-conjugating enzyme E2Q-like protein 1 [K10582; EC 2.3.2.23]
130019811: LOW QUALITY PROTEIN: ubiquitin-conjugating enzyme E2 Q2-like [K10582; EC 2.3.2.23]
UBE2Q1 (130031383): (RefSeq) LOW QUALITY PROTEIN: ubiquitin-conjugating enzyme E2 Q1 [K10582; EC 2.3.2.23]
UBE2Q2 (130036870): (RefSeq) ubiquitin-conjugating enzyme E2 Q2 isoform X1 [K10582; EC 2.3.2.23]
UBE2S (130043492): (RefSeq) ubiquitin-conjugating enzyme E2 S [K10583; EC 2.3.2.23]
130045507: ubiquitin-conjugating enzyme E2 S-like [K10583; EC 2.3.2.23]
UBE2U (130030985): (RefSeq) ubiquitin-conjugating enzyme E2 U [K10584; EC 2.3.2.23]
UBE2Z (130035320): (RefSeq) ubiquitin-conjugating enzyme E2 Z [K10585; EC 2.3.2.23]
BIRC6 (130036049): (RefSeq) baculoviral IAP repeat-containing protein 6 isoform X1 [K10586; EC 2.3.2.23]
UBE3A (130033116): (RefSeq) ubiquitin-protein ligase E3A isoform X1 [K10587; EC 2.3.2.26]
UBE3B (130023907): (RefSeq) ubiquitin-protein ligase E3B [K10588; EC 2.3.2.26]
UBE3C (130042691): (RefSeq) ubiquitin-protein ligase E3C isoform X1 [K10589; EC 2.3.2.26]
TRIP12 (130030614): (RefSeq) E3 ubiquitin-protein ligase TRIP12 isoform X1 [K10590; EC 2.3.2.26]
NEDD4 (130024759): (RefSeq) E3 ubiquitin-protein ligase NEDD4 isoform X1 [K10591; EC 2.3.2.26]
HUWE1 (130038216): (RefSeq) E3 ubiquitin-protein ligase HUWE1 [K10592; EC 2.3.2.26]
UBR5 (130022515): (RefSeq) E3 ubiquitin-protein ligase UBR5 isoform X1 [K10593; EC 2.3.2.26]
HERC1 (130024969): (RefSeq) probable E3 ubiquitin-protein ligase HERC1 [K10594; EC 2.3.2.26]
HERC2 (130033098): (RefSeq) E3 ubiquitin-protein ligase HERC2 isoform X1 [K10595; EC 2.3.2.26]
UBE4A (130016914): (RefSeq) ubiquitin conjugation factor E4 A [K10596; EC 2.3.2.27]
UBE4B (130020359): (RefSeq) ubiquitin conjugation factor E4 B [K10597; EC 2.3.2.27]
PPIL2 (130029554): (RefSeq) RING-type E3 ubiquitin-protein ligase PPIL2 [K10598; EC 5.2.1.8]
PRPF19 (130039755): (RefSeq) pre-mRNA-processing factor 19 [K10599; EC 2.3.2.27]
UBOX5 (130030470): (RefSeq) RING finger protein 37 isoform X1 [K10600; EC 2.3.2.27]
SYVN1 (130039878): (RefSeq) E3 ubiquitin-protein ligase synoviolin [K10601; EC 2.3.2.27]
NHLRC1 (130040114): (RefSeq) E3 ubiquitin-protein ligase NHLRC1 [K10602; EC 2.3.2.27]
AIRE (130028800): autoimmune regulator [K10603]
MGRN1 (130043024): (RefSeq) E3 ubiquitin-protein ligase MGRN1 isoform X1 [K10604; EC 2.3.2.27]
BRCA1 (130035946): (RefSeq) breast cancer type 1 susceptibility protein isoform X1 [K10605; EC 2.3.2.27]
FANCL (130032751): (RefSeq) E3 ubiquitin-protein ligase FANCL isoform X1 [K10606; EC 2.3.2.27]
TRIM32 (130045664): (RefSeq) E3 ubiquitin-protein ligase TRIM32 [K10607; EC 2.3.2.27]
TRIM37 (130035697): (RefSeq) E3 ubiquitin-protein ligase TRIM37 isoform X1 [K10608; EC 2.3.2.27]
CUL4B (130034281): cullin 4 [K10609]
CUL4A (130037839): cullin 4 [K10609]
DDB1 (130040039): DNA damage-binding protein 1 [K10610]
RNF7 (130030034): RING-box protein 2 [K10611]
CUL5 (130016818): cullin 5 [K10612]
CUL7 (130034720): cullin 7 [K10613]
HERC3 (130020613): (RefSeq) probable E3 ubiquitin-protein ligase HERC3 isoform X1 [K10614; EC 2.3.2.26]
HERC4 (130022640): (RefSeq) probable E3 ubiquitin-protein ligase HERC4 isoform X1 [K10615; EC 2.3.2.26]
SAE1 (130043600): (RefSeq) SUMO-activating enzyme subunit 1 [K10684; EC 6.2.1.45]
UBA2 (130044038): (RefSeq) SUMO-activating enzyme subunit 2 isoform X1 [K10685; EC 6.2.1.45]
UBA3 (130017323): (RefSeq) NEDD8-activating enzyme E1 catalytic subunit isoform X1 [K10686; EC 6.2.1.64]
UBE2F (130017617): (RefSeq) NEDD8-conjugating enzyme UBE2F [K10687; EC 2.3.2.34]
UBE2W (130022634): (RefSeq) ubiquitin-conjugating enzyme E2 W [K10688; EC 2.3.2.23, 2.3.2.25]
UBA7 (130037622): (RefSeq) ubiquitin-like modifier-activating enzyme 7 [K10698; EC 6.2.1.45]
UBA6 (130020674): (RefSeq) ubiquitin-like modifier-activating enzyme 6 [K10699; EC 6.2.1.45]
ANAPC13 (130030537): anaphase-promoting complex subunit 13 [K12456]
NEDD4L (130045289): (RefSeq) E3 ubiquitin-protein ligase NEDD4-like isoform X1 [K13305; EC 2.3.2.26]
BIRC2 (130024251): baculoviral IAP repeat-containing protein 2/3 [K16060]
130024372: baculoviral IAP repeat-containing protein 2/3 [K16060]
PIAS2 (130045539): E3 SUMO-protein ligase PIAS2 [K16063; EC 2.3.2.-]
PIAS3 (130031593): E3 SUMO-protein ligase PIAS3 [K16064; EC 2.3.2.-]
PIAS4 (130028911): (RefSeq) E3 SUMO-protein ligase PIAS4 [K16065; EC 2.3.2.27]
UBE2E3 (130019647): (RefSeq) ubiquitin-conjugating enzyme E2 E3 [K20217; EC 2.3.2.23]
130019661: ubiquitin-conjugating enzyme E2 E3-like [K20217; EC 2.3.2.23]
130037415: ubiquitin-conjugating enzyme E2 E1 isoform X1 [K20217; EC 2.3.2.23]
130037726: ubiquitin-conjugating enzyme E2 E2 [K20217; EC 2.3.2.23]
CBLB (130018612): (RefSeq) E3 ubiquitin-protein ligase CBL-B [K22517; EC 2.3.2.27]
CBLC (130043346): (RefSeq) E3 ubiquitin-protein ligase CBL-C [K22518; EC 2.3.2.27]
ANAPC15 (130025096): anaphase-promoting complex subunit 15 [K25228]
ANAPC16 (130022724): anaphase-promoting complex subunit 16 [K25229]

This pathway is Ubiquitin mediated proteolysis - Sorex fumeus (smoky shrew).
KEGG pathway sfum04120
Class: Genetic Information Processing > Folding, sorting and degradation
